Photosynthesis > photophosphorylation > photosystem I > assembly and maintenance
Miscanthus sinensis, MapMan bin assignment (PLAZA 5.0)

Identifier: 1.1.4.3
Parent bin: Photosynthesis > photophosphorylation > photosystem I
Child terms with annotated genes: Photosynthesis > photophosphorylation > photosystem I > assembly and maintenance > assembly factor (HCF101) (2); Photosynthesis > photophosphorylation > photosystem I > assembly and maintenance > assembly factor (PPD1) (2); Photosynthesis > photophosphorylation > photosystem I > assembly and maintenance > assembly factor (YCF4) (1); Photosynthesis > photophosphorylation > photosystem I > assembly and maintenance > assembly factor (PYG7) (2); Photosynthesis > photophosphorylation > photosystem I > assembly and maintenance > assembly factor (Y3IP1) (2); Photosynthesis > photophosphorylation > photosystem I > assembly and maintenance > assembly factor (PSA2) (2); Photosynthesis > photophosphorylation > photosystem I > assembly and maintenance > assembly factor (PSA3) (2)

Photosynthesis > photophosphorylation > photosystem I > assembly and maintenance > assembly factor (HCF101) (2):
- Misin11G007200
- Misin12G016200

Photosynthesis > photophosphorylation > photosystem I > assembly and maintenance > assembly factor (PPD1) (2):
- Misin14G129000
- Misin14G129300

Photosynthesis > photophosphorylation > photosystem I > assembly and maintenance > assembly factor (YCF4) (1):
Misin17G119200

Photosynthesis > photophosphorylation > photosystem I > assembly and maintenance > assembly factor (PYG7) (2):
Misin03G250000, Misin04G279600

Photosynthesis > photophosphorylation > photosystem I > assembly and maintenance > assembly factor (Y3IP1) (2):
Misin06G287900, Misin05G302400

Photosynthesis > photophosphorylation > photosystem I > assembly and maintenance > assembly factor (PSA2) (2):
Misin07G287600, Misin13G129300

Photosynthesis > photophosphorylation > photosystem I > assembly and maintenance > assembly factor (PSA3) (2):
- Misin02G072900
- Misin01G081700
